NAD biosynthesis in Aequoribacter fuscus IMCC3088

Genome GCF_009910365.1 (Gammaproteobacteria); 6 of 9 orthologous groups present.

- NadB, Aspartate oxidase (COG0029; EC 1.4.3.16): EYZ66_RS07710 (WP_139042530.1, 527 aa)
- NadA, Quinolinate synthase (COG0379; EC 2.5.1.72): EYZ66_RS04520 (WP_040816790.1, 349 aa)
- NadC, Nicotinate-nucleotide pyrophosphorylase (COG0157; EC 2.4.2.19): EYZ66_RS10600 (WP_009575698.1, 279 aa)
- NadD, Nicotinate mononucleotide adenylyltransferase (COG1057; EC 2.7.7.18): EYZ66_RS02165 (WP_139042512.1, 214 aa)
- NadE, NAD+ synthase (COG0171; EC 6.3.1.5): EYZ66_RS04735 (WP_040816539.1, 542 aa)
- PncC, Nicotinamide mononucleotide deamidase (COG1546; EC 3.5.1.42): EYZ66_RS01145 (WP_009575857.1, 431 aa)
Not found in this genome: PncB (COG1488), NadR (COG1056), NadR3 (COG3172)
